3-chlorocatechol degradation in Paraburkholderia graminis C4D1M

Class: Aromatic compound metabolism. Proteins placed by automatic annotation (unreviewed entries).

Other members. Genes: BgramDRAFT_0736 (B1FUB8)
